Organism: Yoonia vestfoldensis SKA53. Proteins placed by automatic annotation (unreviewed entries).

Other members. Genes: lspA (SKA53_12683, A3V2W1)

Pathway: lipoprotein biosynthesis (signal peptide cleavage) (protein modification) in Yoonia vestfoldensis SKA53.
